Organism: Nocardia fluminea. Proteins placed by automatic annotation (unreviewed entries).

Sub-pathway: L-threonine from L-aspartate
Step 1 of 5: aspartate kinase (EC 2.7.2.4). Genes: ATK86_2729 (A0A2N3V9S5), ATK86_0898 (A0A2N3WYD9)
  L-aspartate + ATP = 4-phospho-L-aspartate + ADP [RHEA:23776]
Step 2 of 5: aspartate-semialdehyde dehydrogenase (EC 1.2.1.11). Genes: asd (ATK86_2728, A0A2N3V9P6)
  L-aspartate 4-semialdehyde + phosphate + NADP(+) = 4-phospho-L-aspartate + NADPH + H(+) [RHEA:24284]
Step 3 of 5: homoserine dehydrogenase (EC 1.1.1.3). Genes: ATK86_1921 (A0A2N3V7I4)
  L-homoserine + NAD(+) = L-aspartate 4-semialdehyde + NADH + H(+) [RHEA:15757]
  L-homoserine + NADP(+) = L-aspartate 4-semialdehyde + NADPH + H(+) [RHEA:15761]
Step 4 of 5: homoserine kinase (EC 2.7.1.39). Genes: thrB (ATK86_1919, A0A2N3V7H5)
  L-homoserine + ATP = O-phospho-L-homoserine + ADP + H(+) [RHEA:13985]
Step 5 of 5: threonine synthase (EC 4.2.3.1). Genes: ATK86_1920 (A0A2N3V7I1)
  O-phospho-L-homoserine + H2O = L-threonine + phosphate [RHEA:10840]

Pathway: L-threonine biosynthesis (amino-acid biosynthesis) in Nocardia fluminea.
